L-serine biosynthesis in Boseongicola aestuarii

Class: Amino-acid biosynthesis. Proteins placed by automatic annotation (unreviewed entries).

Sub-pathway: L-serine from 3-phospho-D-glycerate
Step 1 of 3: phosphoglycerate dehydrogenase (EC 1.1.1.95); 2-oxoglutarate reductase (EC 1.1.1.399). Genes: serA_1 (BOA8489_01141, A0A238IZ59)
  (2R)-3-phosphoglycerate + NAD(+) = 3-phosphooxypyruvate + NADH + H(+) [RHEA:12641]
  (R)-2-hydroxyglutarate + NAD(+) = 2-oxoglutarate + NADH + H(+) [RHEA:49612]
Step 2 of 3: phosphoserine transaminase (EC 2.6.1.52). Genes: serC (BOA8489_01140, A0A238IX32)
  O-phospho-L-serine + 2-oxoglutarate = 3-phosphooxypyruvate + L-glutamate [RHEA:14329]
Step 3 of 3: phosphoserine phosphatase (EC 3.1.3.3). Genes: serB (BOA8489_01138, A0A238IX47)
  O-phospho-L-serine + H2O = L-serine + phosphate [RHEA:21208]
  O-phospho-D-serine + H2O = D-serine + phosphate [RHEA:24873]
